A KEGG organism pathway
Organism: Frankia alni (Prokaryotes > Bacteria > Actinomycetota > Frankia)
Projected from a reference pathway through KEGG orthologs, so not all of it need apply to this organism.

Genes:
FRAAL5516: Putative AAA family Cell division control ATPase (partial match) [K13525]
htpG (FRAAL3986): molecular chaperone Hsp90, heat shock protein [K04079]
FRAAL1882: putative Small heat shock protein [K13993]
FRAAL1895: putative Heat shock protein 16 (16 kDa heat shock protein) [K13993]
Hsp18 (FRAAL4031): Molecular chaperone Hsp18 (small heat shock protein) [K13993]

Name of this pathway: Protein processing in endoplasmic reticulum - Frankia alni
KEGG pathway fal04141
Class: Genetic Information Processing > Folding, sorting and degradation
